Tetrahydrofolate biosynthesis in Diutina rugosa

Class: Cofactor biosynthesis. Proteins placed by automatic annotation (unreviewed entries).

Sub-pathway: 4-aminobenzoate from chorismate
Step 1 of 2: aminodeoxychorismate synthase (EC 2.6.1.85). Genes: DIURU_000519 (A0A642UXW5)
  chorismate + L-glutamine = 4-amino-4-deoxychorismate + L-glutamate [RHEA:11672]

Sub-pathway: 7,8-dihydrofolate from 2-amino-4-hydroxy-6-hydroxymethyl-7,8-dihydropteridine diphosphate and 4-aminobenzoate
Step 1 of 2: dihydropteroate synthase (EC 2.5.1.15); 2-amino-4-hydroxy-6-hydroxymethyldihydropteridine diphosphokinase (EC 2.7.6.3). Genes: DIURU_004830 (A0A642UHP5)
  (7,8-dihydropterin-6-yl)methyl diphosphate + 4-aminobenzoate = 7,8-dihydropteroate + diphosphate [RHEA:19949]
  6-hydroxymethyl-7,8-dihydropterin + ATP = (7,8-dihydropterin-6-yl)methyl diphosphate + AMP + H(+) [RHEA:11412]

Not placed at a step:
Other members. Genes: DIURU_005109 (A0A642UIU2)
